# FANCD2
Organism: Homo sapiens

Predicted complexes listed under this subunit:
1. LTN1, FANCD2 [hu.MAP2]
2. CAND2, LTN1, FANCD2 [hu.MAP2]
3. FANCG, BRCA2, FANCD2, FANCE [CFinder, Compleat]